Aromatic amino acid biosynthesis in Dokdonella koreensis DS-123

Genome GCF_001632775.1 (Gammaproteobacteria); 16 of 23 orthologous groups present.

- AroG2, 3-deoxy-D-arabino-heptulosonate 7-phosphate (DAHP) synthase (COG3200; EC 2.5.1.54): I596_RS12175 (WP_067648275.1, 463 aa)
  D-erythrose 4-phosphate + phosphoenolpyruvate + H2O = 7-phospho-2-dehydro-3-deoxy-D-arabino-heptonate + phosphate
- AroB, 3-dehydroquinate synthetase (COG0337; EC 4.2.3.4): I596_RS02630 (WP_067643777.1, 356 aa)
  7-phospho-2-dehydro-3-deoxy-D-arabino-heptonate = 3-dehydroquinate + phosphate
- AroQ, 3-dehydroquinate dehydratase (COG0757; EC 4.2.1.10): I596_RS01850 (WP_067643354.1, 149 aa)
  3-dehydroquinate = 3-dehydroshikimate + H2O
- AroE, Shikimate 5-dehydrogenase (COG0169; EC 1.1.1.25): I596_RS16010 (WP_067650231.1, 273 aa)
  shikimate + NADP(+) = 3-dehydroshikimate + NADPH + H(+)
- AroK, Shikimate kinase (COG0703; EC 2.7.1.71): I596_RS02635 (WP_067643780.1, 183 aa)
  shikimate + ATP = 3-phosphoshikimate + ADP + H(+)
- AroA, 5-enolpyruvylshikimate-3-phosphate synthase (COG0128; EC 2.5.1.19): I596_RS07900 (WP_067646134.1, 437 aa)
  3-phosphoshikimate + phosphoenolpyruvate = 5-O-(1-carboxyvinyl)-3-phosphoshikimate + phosphate
- AroC, Chorismate synthase (COG0082; EC 4.2.3.5): I596_RS07730 (WP_067646074.1, 366 aa)
  5-O-(1-carboxyvinyl)-3-phosphoshikimate = chorismate + phosphate
- PheA, Chorismate mutase (COG1605; EC 5.4.99.5): I596_RS07890 (WP_067646130.1, 368 aa)
  chorismate = prephenate
- PheA2, Prephenate dehydratase (COG0077; EC 4.2.1.51): I596_RS07890 (WP_067646130.1, 368 aa)
  prephenate + H(+) = 3-phenylpyruvate + CO2 + H2O
- TrpE, Anthranilate/para-aminobenzoate synthases component I (COG0147): I596_RS07305 (WP_067645920.1, 491 aa), I596_RS10630 (WP_150132112.1, 449 aa)
- PabA, Anthranilate/para-aminobenzoate synthase component II (glutamine amidotransferase) (COG0512): I596_RS10570 (WP_223303813.1, 193 aa)
- TrpD, Anthranilate phosphoribosyltransferase glycosyltransferase domain (COG0547; EC 2.4.2.18): I596_RS10565 (WP_067647474.1, 345 aa)
  N-(5-phospho-beta-D-ribosyl)anthranilate + diphosphate = 5-phospho-alpha-D-ribose 1-diphosphate + anthranilate
- TrpF, Phosphoribosylanthranilate isomerase (COG0135; EC 5.3.1.24): I596_RS09110 (WP_067646741.1, 209 aa)
  N-(5-phospho-beta-D-ribosyl)anthranilate = 1-(2-carboxyphenylamino)-1-deoxy-D-ribulose 5-phosphate
- TrpC, Indole-3-glycerol phosphate synthase (COG0134; EC 4.1.1.48): I596_RS10560 (WP_067647471.1, 264 aa)
  1-(2-carboxyphenylamino)-1-deoxy-D-ribulose 5-phosphate + H(+) = (1S,2R)-1-C-(indol-3-yl)glycerol 3-phosphate + CO2 + H2O
- TrpA, Tryptophan synthase alpha chain (COG0159; EC 4.2.1.20): I596_RS09120 (WP_067646747.1, 271 aa)
  (1S,2R)-1-C-(indol-3-yl)glycerol 3-phosphate + L-serine = D-glyceraldehyde 3-phosphate + L-tryptophan + H2O
- TrpB, Tryptophan synthase beta chain (COG0133; EC 4.2.1.20): I596_RS09115 (WP_067646744.1, 404 aa)
  (1S,2R)-1-C-(indol-3-yl)glycerol 3-phosphate + L-serine = D-glyceraldehyde 3-phosphate + L-tryptophan + H2O
Not found in this genome: AroGA (COG2876), AroG1 (COG0722), AroD (COG0710), AroK2 (COG1685), AroH (COG4401), TyrA (COG0287), TrpB2 (COG1350)
